One subsystem of Rhodotorula sp. strain JG-1b (RamanLab/Metabolic-Modelling-of-the-ISS-Microbiome), a genome-scale metabolic model of Rhodotorula sp.: 5 reactions and 7 genes.
The model file names no subsystems; reactions are grouped by the subsystem or pathway that their identifiers have in BiGG, VMH, KEGG or MetaCyc, so a group may be only a fragment of its pathway.

reaction | equation | compartment | EC | gene rule | PMID
aldehyde dehydrogenase 2 phenylethanol NAD mitochondrial | H+ + NADH + alpha-Tolualdehyde → 2-phenylethanol + NAD | m0 | 1.1.1.1, 1.1.1.90 | RHOSPDRAFT_15181 | -
amidase | H2O + 2-Phenylacetamide → Ammonia + PACT | cytosol | 3.5.1.4 | RHOSPDRAFT_17617 and RHOSPDRAFT_21830 | -
phenylalanine transaminase | 2-Oxoglutarate + L-Phenylalanine ⇌ L-Glutamate + Phenylpyruvate | cytosol | 2.6.1.1, 2.6.1.57, 2.6.1.58, 2.6.1.5, 2.6.1.9 | RHOSPDRAFT_19929 | -
Phenylpyruvate decarboxylase | H+ + Phenylpyruvate → CO2 + alpha-Tolualdehyde | cytosol | 4.1.1.43, 4.1.1.-, 4.1.4.3 | RHOSPDRAFT_35133 | -
aldehyde dehydrogenase 2 phenylethanol NAD | H+ + NADH + alpha-Tolualdehyde → 2-phenylethanol + NAD | cytosol | 1.1.1.1, 1.1.1.90 | RHOSPDRAFT_13914 and RHOSPDRAFT_31489 | -

Genes: RHOSPDRAFT_15181, RHOSPDRAFT_35133, RHOSPDRAFT_17617, RHOSPDRAFT_21830, RHOSPDRAFT_19929, RHOSPDRAFT_13914, RHOSPDRAFT_31489

Subsystem: Phenylalanine metabolism